Organism: Bradymonas sediminis. Proteins placed by automatic annotation (unreviewed entries).

Member: glucose-6-phosphate isomerase (EC 5.3.1.9). Genes: pgi (DN745_08305, A0A2Z4FK35)
  alpha-D-glucose 6-phosphate = beta-D-fructose 6-phosphate [RHEA:11816]
Member: triose-phosphate isomerase (EC 5.3.1.1). Genes: tpiA (DN745_18795, A0A2Z4FRC9)
  D-glyceraldehyde 3-phosphate = dihydroxyacetone phosphate [RHEA:18585]
Member: phosphoenolpyruvate carboxykinase (ATP) (EC 4.1.1.49). Genes: pckA (DN745_00175, A0A2Z4FFY6)
  oxaloacetate + ATP = phosphoenolpyruvate + ADP + CO2 [RHEA:18617]

Pathway: gluconeogenesis (carbohydrate biosynthesis) in Bradymonas sediminis.
